L-methionine biosynthesis via de novo pathway in Mucilaginibacter pineti

Class: Amino-acid biosynthesis. Proteins placed by automatic annotation (unreviewed entries).

Sub-pathway: L-homocysteine from O-succinyl-L-homoserine
Step 1 of 1. Genes: metZ (SAMN05216464_12922, A0A1G7NS86)
  O-succinyl-L-homoserine + hydrogen sulfide = L-homocysteine + succinate [RHEA:27826]

Sub-pathway: L-homoserine from L-aspartate
Step 1 of 3: aspartate kinase (EC 2.7.2.4). Genes: SAMN05216464_102388 (A0A1G6X339), SAMN05216464_108242 (A0A1G7F0J2)
  L-aspartate + ATP = 4-phospho-L-aspartate + ADP [RHEA:23776]
Step 1 of 3: aspartate kinase (EC 2.7.2.4); homoserine dehydrogenase (EC 1.1.1.3). Genes: SAMN05216464_10473 (A0A1G7AH84)
  L-aspartate + ATP = 4-phospho-L-aspartate + ADP [RHEA:23776]
  L-homoserine + NAD(+) = L-aspartate 4-semialdehyde + NADH + H(+) [RHEA:15757]
  L-homoserine + NADP(+) = L-aspartate 4-semialdehyde + NADPH + H(+) [RHEA:15761]
Step 2 of 3: aspartate-semialdehyde dehydrogenase (EC 1.2.1.11). Genes: asd (SAMN05216464_107142, A0A1G7DVZ6)
  L-aspartate 4-semialdehyde + phosphate + NADP(+) = 4-phospho-L-aspartate + NADPH + H(+) [RHEA:24284]
Step 3 of 3: homoserine dehydrogenase (EC 1.1.1.3). Genes: SAMN05216464_101185 (A0A1G6T6Z1)
  L-homoserine + NADP(+) = L-aspartate 4-semialdehyde + NADPH + H(+) [RHEA:15761]

Sub-pathway: L-methionine from L-homocysteine (MetE route)
Step 1 of 1: 5-methyltetrahydropteroyltriglutamate--homocysteine S-methyltransferase (EC 2.1.1.14). Genes: metE (SAMN05216464_108248, A0A1G7F151)
  5-methyltetrahydropteroyltri-L-glutamate + L-homocysteine = tetrahydropteroyltri-L-glutamate + L-methionine [RHEA:21196]

Sub-pathway: L-methionine from L-homocysteine (MetH route)
Step 1 of 1: methionine synthase (EC 2.1.1.13). Genes: SAMN05216464_10482 (A0A1G7AIG3)
  (6S)-5-methyl-5,6,7,8-tetrahydrofolate + L-homocysteine = (6S)-5,6,7,8-tetrahydrofolate + L-methionine [RHEA:11172]

Sub-pathway: O-acetyl-L-homoserine from L-homoserine
Step 1 of 1: homoserine O-acetyltransferase (EC 2.3.1.31). Genes: metXA (SAMN05216464_101184, A0A1G6T5Z5)
  L-homoserine + acetyl-CoA = O-acetyl-L-homoserine + CoA [RHEA:13701]
